Organism: Cucumis sativus
Source: MapMan bin assignment (MapMan store resource 536)

Component COP1 (2):
csav3_1g045940, csav3_6g015450

Regulator component SPA (1):
csav3_5g002160

MapMan bin: External stimuli response > light > red/far red light > substrate adaptor module of CUL4-DDB1 ubiquitin ligase complex
Identifier: 26.1.1.4
Parent bin: External stimuli response > light > red/far red light
Child terms with annotated genes: External stimuli response > light > red/far red light > substrate adaptor module of CUL4-DDB1 ubiquitin ligase complex > component COP1 (2); External stimuli response > light > red/far red light > substrate adaptor module of CUL4-DDB1 ubiquitin ligase complex > regulator component SPA (1)
